Pathway: Propanoate metabolism - Metamycoplasma cloacale
KEGG pathway mclo00640
Organism: Metamycoplasma cloacale (Prokaryotes > Bacteria > Mycoplasmatota > Metamycoplasma)
Genes are placed on KEGG's reference pathway by orthology. The organism may not use every step.
Class: Metabolism > Carbohydrate metabolism

Reactions
- Propanoate <=> Propanoyl phosphate. ATP + Propanoate <=> ADP + Propanoyl phosphate (R01353, EC 2.7.2.1). Catalysed by acetate kinase: DK849_01000.
- 2-Hydroxybutanoic acid <=> 2-Oxobutanoate. 2-Hydroxybutanoic acid + NAD+ <=> 2-Oxobutanoate + NADH + H+ (R01000, EC 1.1.1.27). Catalysed by L-lactate dehydrogenase: DK849_02665.
